Fatty acid biosynthesis in Siphonobacter aquaeclarae

Class: Lipid metabolism. Proteins placed by automatic annotation (unreviewed entries).

Member: beta-ketoacyl-[acyl-carrier-protein] synthase III (EC 2.3.1.180). Genes: fabH (SAMN04488090_3401, A0A1G9T5A0), fabH (SAMN04488090_4558, A0A1G9X500)
  malonyl-[ACP] + acetyl-CoA + H(+) = 3-oxobutanoyl-[ACP] + CO2 + CoA [RHEA:12080]
Member: 3-oxoacyl-[acyl-carrier-protein] reductase (EC 1.1.1.100). Genes: SAMN04488090_1015 (A0A1G9KHU0)
  a (3R)-hydroxyacyl-[ACP] + NADP(+) = a 3-oxoacyl-[ACP] + NADPH + H(+) [RHEA:17397]
Member: beta-ketoacyl-[acyl-carrier-protein] synthase I (EC 2.3.1.41); beta-ketoacyl-[acyl-carrier-protein] synthase II (EC 2.3.1.179). Genes: SAMN04488090_0781 (A0A1G9JWM6), SAMN04488090_2373 (A0A1G9PXT6)
  a fatty acyl-[ACP] + malonyl-[ACP] + H(+) = a 3-oxoacyl-[ACP] + holo-[ACP] + CO2 [RHEA:22836]
  (9Z)-hexadecenoyl-[ACP] + malonyl-[ACP] + H(+) = 3-oxo-(11Z)-octadecenoyl-[ACP] + holo-[ACP] + CO2 [RHEA:55040]
Other members. Genes: acpP (SAMN04488090_2374, A0A1G9PXX8), acpP (SAMN04488090_3810, A0A1G9UHG5), SAMN04488090_4560 (A0A1G9X5D6)
